Zosma148g00260 targets
Zostera marina, PlantRegMap

Method: promoter scan with the factor's binding motif, no further support

Genes with the motif in their promoter (159):
Zosma58g00910, Zosma176g00260, Zosma255g00030, Zosma2g01920, Zosma15g01540, Zosma259g00170, Zosma350g00020, Zosma5g00860, Zosma117g00750, Zosma397g00140, Zosma48g00090, Zosma190g00010, Zosma164g00230, Zosma50g00450, Zosma248g00480, Zosma87g00950, Zosma221g00040, Zosma477g00050, Zosma106g00760, Zosma33g00200, Zosma184g00190, Zosma89g01240, Zosma1g01250, Zosma3g00220, Zosma166g00770,
Zosma288g00120, Zosma107g00100, Zosma213g00190, Zosma397g00010, Zosma81g01000, Zosma57g00280, Zosma258g00290, Zosma312g00010, Zosma1g02210, Zosma175g00370, Zosma167g00180, Zosma324g00090, Zosma121g00320, Zosma3g01650, Zosma37g00600, Zosma268g00040, Zosma135g00160, Zosma58g00920, Zosma5g02260, Zosma406g00020, Zosma33g00640, Zosma118g00470, Zosma338g00140, Zosma166g00500, Zosma8g01580,
Zosma61g00240, Zosma209g00310, Zosma31g01430, Zosma65g00690, Zosma75g00100, Zosma15g01740, Zosma11g01110, Zosma53g00720, Zosma24g01460, Zosma256g00020, Zosma44g00850, Zosma75g00310, Zosma177g00350, Zosma730g00040, Zosma60g00040, Zosma391g00020, Zosma644g00020, Zosma508g00040, Zosma222g00080, Zosma40g00280, Zosma124g00160, Zosma15g01730, Zosma50g00460, Zosma16g01310, Zosma77g00820,
Zosma4g00350, Zosma44g00860, Zosma11g00530, Zosma16g00440, Zosma46g00080, Zosma94g00040, Zosma27g01250, Zosma268g00030, Zosma137g00500, Zosma95g00050, Zosma135g00550, Zosma8g01750, Zosma114g00220, Zosma7g00650, Zosma118g00450, Zosma289g00040, Zosma48g00100, Zosma313g00270, Zosma158g00340, Zosma171g00340, Zosma196g00140, Zosma15g01530, Zosma174g00420, Zosma4256g00010, Zosma31g01520,
Zosma5g02470, Zosma106g00420, Zosma70g00120, Zosma105g00040, Zosma221g00050, Zosma122g00420, Zosma69g00190, Zosma54g00710, Zosma20g01090, Zosma265g00300, Zosma119g00280, Zosma5g00300, Zosma28g00740, Zosma202g00010, Zosma353g00080, Zosma146g00230, Zosma50g01090, Zosma116g00910, Zosma56g01290, Zosma542g00030, Zosma8g00420, Zosma29g00180, Zosma379g00140, Zosma25g01220, Zosma259g00160,
Zosma225g00130, Zosma8g01740, Zosma98g00270, Zosma46g00480, Zosma23g01200, Zosma80g00040, Zosma406g00030, Zosma11g01140, Zosma86g00320, Zosma155g00130, Zosma115g00290, Zosma248g00420, Zosma203g00040, Zosma251g00120, Zosma17g00590, Zosma174g00410, Zosma53g00640, Zosma246g00250, Zosma18g00500, Zosma182g00410, Zosma4g00340, Zosma251g00110, Zosma34g01320, Zosma334g00080, Zosma91g00830,
Zosma4g02080, Zosma310g00080, Zosma141g00260, Zosma52g01160, Zosma60g00030, Zosma354g00030, Zosma166g00460, Zosma89g00560, Zosma8g00960
